# RNA processing > RNA modification > adenosine deamination > TAD2-TAD3 tRNA adenosine deaminase complex > component TAD2

Organism: Coffea canephora
Source: MapMan bin assignment (PLAZA 5.0)

Genes assigned to this bin (2):
- Cc02_g28290
- Cc02_g28310

Identifier: 16.5.1.2.1
Parent bin: RNA processing > RNA modification > adenosine deamination > TAD2-TAD3 tRNA adenosine deaminase complex
